# Deinococcus wulumuqiensis R12

Carbohydrate-active enzymes of this genome, by CAZy family (locus or protein name [GenBank protein]).
Taxonomy ID: 1288484
Lineage: cellular organisms; Bacteria; Thermotogati; Deinococcota; Deinococci; Deinococcales; Deinococcaceae; Deinococcus; Deinococcus wulumuqiensis
Glycoside Hydrolases (GH) in 23 proteins; GlycosylTransferases (GT) in 25 proteins; Carbohydrate Esterases (CE) in 2 proteins; Carbohydrate-Binding Modules (CBM) in 13 proteins

GH1
  G6R31_14090 [QII22004.1]
GH3
  G6R31_04495 (NagZ) [QII21747.1]
GH13
  G6R31_03915 [QII19996.1]
  G6R31_07410 [QII20608.1]
  G6R31_07460 [QII20617.1]
  G6R31_08435 [QII20780.1]
  G6R31_06330 [QII20417.1]
  G6R31_01070 (TreS) [QII19499.1]
  G6R31_09335 (TreY) [QII20935.1]
  G6R31_04690 [QII21751.1]
GH20
  G6R31_01875 [QII19635.1]
GH77
  G6R31_06655 (MalQ) [QII20472.1]
GH108
  G6R31_04840 (fragment) [QII20167.1]
GH114
  G6R31_10560 [QII21137.1]
GH133
  G6R31_10805 [QII21177.1]
GH166
  G6R31_08510 [QII20792.1]
GH191
  G6R31_08515 [QII20793.1]
GHnc
  G6R31_04215 [QII20055.1]
GT2
  G6R31_05970 [QII20362.1]
  G6R31_02860 [QII19812.1]
  G6R31_16025 [QII22358.1]
  G6R31_16050 [QII22363.1]
  G6R31_16045 [QII22362.1]
  G6R31_11105 [QII21228.1]
  G6R31_15115 [QII22180.1]
GT4
  G6R31_07740 [QII20663.1]
  G6R31_08475 [QII20786.1]
  G6R31_03185 (BshA) [QII19869.1]
  G6R31_16015 [QII22356.1]
  G6R31_09430 [QII21850.1]
  G6R31_14975 [QII22155.1]
  G6R31_16040 [QII22361.1]
  G6R31_15350 [QII22251.1]
GT4+GT2
  G6R31_16030 [QII22359.1]
GT5
  G6R31_08980 [QII20875.1]
GT26
  G6R31_06680 [QII20476.1]
GT28
  G6R31_08810 (MurG) [QII20845.1]
  G6R31_02840 [QII19808.1]
GT35
  G6R31_09085 [QII20893.1]
GT51
  G6R31_05370 [QII20259.1]
  G6R31_09265 [QII20923.1]
GT119
  G6R31_12340 [QII21428.1]
CE4
  G6R31_02845 [QII19809.1]
CE9
  G6R31_14675 (NagA) [QII22104.1]
CBM41+CBM48+GH13
  pullulanase (PulA; DwPulA; G6R31_09640) [QII20986.1]
CBM48+GH13
  G6R31_09330 (TreZ) [QII20934.1]
  G6R31_10325 (GlgX) [QII21103.1]
CBM50
  G6R31_02500 [QII19744.1]
  G6R31_07835 [QII20676.1]
  G6R31_07640 [QII20646.1]
  G6R31_15645 [QII22296.1]
CBM50+CBM50
  G6R31_04445 [QII20098.1]
CBM50+CBM50+CBM50
  G6R31_13405 [QII21601.1]
CBM50+CBM50+CBM50+CBM50+CBM50+CBM50
  G6R31_07535 [QII20628.1]
CBM50+GHnc
  G6R31_05885 [QII21775.1]
CBMnc+GH13
  G6R31_02070 [QII19668.1]